A KEGG organism pathway
Organism: Sporosarcina sp. P33 (Prokaryotes > Bacteria > Bacilli > Sporosarcina)
Projected from a reference pathway through KEGG orthologs, so not all of it need apply to this organism.

[Reactions]
  L-Tyrosine <=> 3-(4-Hydroxyphenyl)pyruvate. L-Tyrosine + 2-Oxoglutarate <=> 3-(4-Hydroxyphenyl)pyruvate + L-Glutamate (R00734, EC 2.6.1.1, 2.6.1.9). Catalysed by aspartate aminotransferase: SporoP33_15255; histidinol-phosphate aminotransferase: SporoP33_02890, SporoP33_15145.
  4-Hydroxyphenylacetate => 3,4-Dihydroxyphenylacetate. 4-Hydroxyphenylacetate + Oxygen + NADH + H+ <=> 3,4-Dihydroxyphenylacetate + NAD+ + H2O (R02698, EC 1.14.14.9). Catalysed by 4-hydroxyphenylacetate 3-monooxygenase: SporoP33_07570.
  Succinate semialdehyde => Succinate. Succinate semialdehyde + NAD+ + H2O <=> Succinate + NADH + H+ (R00713, EC 1.2.1.16). Catalysed by succinate-semialdehyde dehydrogenase / glutarate-semialdehyde dehydrogenase: gabD (SporoP33_01230).
  Succinate semialdehyde => Succinate. Succinate semialdehyde + NADP+ + H2O <=> Succinate + NADPH + H+ (R00714, EC 1.2.1.16, 1.2.1.79). Catalysed by succinate-semialdehyde dehydrogenase / glutarate-semialdehyde dehydrogenase: gabD.
  3-Hydroxyphenylacetate => 3,4-Dihydroxyphenylacetate. 3-Hydroxyphenylacetate + Oxygen + NADH + H+ <=> 3,4-Dihydroxyphenylacetate + NAD+ + H2O (R03299, EC 1.14.14.9). Catalysed by 4-hydroxyphenylacetate 3-monooxygenase: SporoP33_07570.
  3,4-Dihydroxyphenylethyleneglycol <=> 3,4-Dihydroxymandelaldehyde. 3,4-Dihydroxyphenylethyleneglycol + NAD+ <=> 3,4-Dihydroxymandelaldehyde + NADH + H+ (R04880, EC 1.1.1.1). Catalysed by S-(hydroxymethyl)glutathione dehydrogenase / alcohol dehydrogenase: SporoP33_09040; alcohol dehydrogenase: SporoP33_11600.

This pathway is Tyrosine metabolism - Sporosarcina sp. P33.
KEGG pathway spor00350
Class: Metabolism > Amino acid metabolism
